Organism: Amanita thiersii Skay4041. Proteins placed by automatic annotation (unreviewed entries).

Member: thymidylate synthase (EC 2.1.1.45). Genes: AMATHDRAFT_51063 (A0A2A9N907)
  dUMP + (6R)-5,10-methylene-5,6,7,8-tetrahydrofolate = 7,8-dihydrofolate + dTMP [RHEA:12104]

Pathway: dTTP biosynthesis (pyrimidine metabolism) in Amanita thiersii Skay4041.
